Fatty acid biosynthesis in Streptococcus varani

Class: Lipid metabolism. Proteins placed by automatic annotation (unreviewed entries).

Member: beta-ketoacyl-[acyl-carrier-protein] synthase III (EC 2.3.1.180); branched-chain beta-ketoacyl-[acyl-carrier-protein] synthase (EC 2.3.1.300). Genes: fabH (BN1356_00638, A0A0E4H410)
  malonyl-[ACP] + acetyl-CoA + H(+) = 3-oxobutanoyl-[ACP] + CO2 + CoA [RHEA:12080]
  2-methylpropanoyl-CoA + malonyl-[ACP] + H(+) = 4-methyl-3-oxopentanoyl-[ACP] + CO2 + CoA [RHEA:42268]
  3-methylbutanoyl-CoA + malonyl-[ACP] + H(+) = 5-methyl-3-oxohexanoyl-[ACP] + CO2 + CoA [RHEA:42272]
  (2S)-2-methylbutanoyl-CoA + malonyl-[ACP] + H(+) = (4S)-4-methyl-3-oxohexanoyl-[ACP] + CO2 + CoA [RHEA:42276]
Member: 3-oxoacyl-[acyl-carrier-protein] reductase (EC 1.1.1.100). Genes: fabG (BN1356_00642, A0A0E4H764)
  a (3R)-hydroxyacyl-[ACP] + NADP(+) = a 3-oxoacyl-[ACP] + NADPH + H(+) [RHEA:17397]
Member: beta-ketoacyl-[acyl-carrier-protein] synthase I (EC 2.3.1.41); beta-ketoacyl-[acyl-carrier-protein] synthase II (EC 2.3.1.179). Genes: BN1356_00643 (A0A0E4CS98)
  a fatty acyl-[ACP] + malonyl-[ACP] + H(+) = a 3-oxoacyl-[ACP] + holo-[ACP] + CO2 [RHEA:22836]
  (9Z)-hexadecenoyl-[ACP] + malonyl-[ACP] + H(+) = 3-oxo-(11Z)-octadecenoyl-[ACP] + holo-[ACP] + CO2 [RHEA:55040]
Other members. Genes: acpP1 (BN1356_00639, A0A0E3WET8), bccP (BN1356_00644, A0A0E3WET9), acpP (BN1356_02497, A0A0E4CTU8)
